A KEGG organism pathway
Organism: Duganella dendranthematis (Prokaryotes > Bacteria > Betaproteobacteria > Duganella)
Projected from a reference pathway through KEGG orthologs, so not all of it need apply to this organism.

[Reaction sequence 1]
(1) 5-Phospho-alpha-D-ribose 1-diphosphate + L-Glutamine => 5-Phosphoribosylamine. 5-Phosphoribosylamine + Diphosphate + L-Glutamate <=> L-Glutamine + 5-Phospho-alpha-D-ribose 1-diphosphate + H2O (R01072, EC 2.4.2.14). Catalysed by amidophosphoribosyltransferase: purF (HH213_03150).
(2) 5-Phosphoribosylamine => 5'-Phosphoribosylglycinamide. ATP + 5-Phosphoribosylamine + Glycine <=> ADP + Orthophosphate + 5'-Phosphoribosylglycinamide (R04144, EC 6.3.4.13). Catalysed by phosphoribosylamine---glycine ligase: purD (HH213_05660).
(3) 5'-Phosphoribosylglycinamide => 5'-Phosphoribosyl-N-formylglycinamide. 10-Formyltetrahydrofolate + 5'-Phosphoribosylglycinamide <=> Tetrahydrofolate + 5'-Phosphoribosyl-N-formylglycinamide (R04325, EC 2.1.2.2). Catalysed by phosphoribosylglycinamide formyltransferase 1: HH213_04795. Alternatively: Formate + ATP + 5'-Phosphoribosylglycinamide <=> ADP + Orthophosphate + 5'-Phosphoribosyl-N-formylglycinamide (R06974, EC 6.3.1.21). Catalysed by phosphoribosylglycinamide formyltransferase 2: purT (HH213_25650).
(4) 5'-Phosphoribosyl-N-formylglycinamide => 2-(Formamido)-N1-(5'-phosphoribosyl)acetamidine. ATP + 5'-Phosphoribosyl-N-formylglycinamide + L-Glutamine + H2O <=> ADP + Orthophosphate + 2-(Formamido)-N1-(5'-phosphoribosyl)acetamidine + L-Glutamate (R04463, EC 6.3.5.3). Catalysed by phosphoribosylformylglycinamidine synthase: purL (HH213_25275).
(5) 2-(Formamido)-N1-(5'-phosphoribosyl)acetamidine => Aminoimidazole ribotide. ATP + 2-(Formamido)-N1-(5'-phosphoribosyl)acetamidine <=> ADP + Orthophosphate + Aminoimidazole ribotide (R04208, EC 6.3.3.1). Catalysed by phosphoribosylformylglycinamidine cyclo-ligase: purM (HH213_07895).
(6) Aminoimidazole ribotide => 5-Carboxyamino-1-(5-phospho-D-ribosyl)imidazole. ATP + Aminoimidazole ribotide + HCO3- <=> ADP + Orthophosphate + 5-Carboxyamino-1-(5-phospho-D-ribosyl)imidazole (R07404, EC 6.3.4.18). Catalysed by 5-(carboxyamino)imidazole ribonucleotide synthase: HH213_07720.
(7) 5-Carboxyamino-1-(5-phospho-D-ribosyl)imidazole <=> 1-(5-Phospho-D-ribosyl)-5-amino-4-imidazolecarboxylate (R07405, EC 5.4.99.18). Catalysed by 5-(carboxyamino)imidazole ribonucleotide mutase: purE (HH213_07725).
(8) 1-(5-Phospho-D-ribosyl)-5-amino-4-imidazolecarboxylate <=> 1-(5'-Phosphoribosyl)-5-amino-4-(N-succinocarboxamide)-imidazole. ATP + 1-(5-Phospho-D-ribosyl)-5-amino-4-imidazolecarboxylate + L-Aspartate <=> ADP + Orthophosphate + 1-(5'-Phosphoribosyl)-5-amino-4-(N-succinocarboxamide)-imidazole (R04591, EC 6.3.2.6). Catalysed by phosphoribosylaminoimidazole-succinocarboxamide synthase: HH213_07730.
(9) 1-(5'-Phosphoribosyl)-5-amino-4-(N-succinocarboxamide)-imidazole <=> 1-(5'-Phosphoribosyl)-5-amino-4-imidazolecarboxamide. 1-(5'-Phosphoribosyl)-5-amino-4-(N-succinocarboxamide)-imidazole <=> Fumarate + 1-(5'-Phosphoribosyl)-5-amino-4-imidazolecarboxamide (R04559, EC 4.3.2.2). Catalysed by adenylosuccinate lyase: purB (HH213_08925).
(10) 1-(5'-Phosphoribosyl)-5-amino-4-imidazolecarboxamide => 1-(5'-Phosphoribosyl)-5-formamido-4-imidazolecarboxamide. 10-Formyltetrahydrofolate + 1-(5'-Phosphoribosyl)-5-amino-4-imidazolecarboxamide <=> Tetrahydrofolate + 1-(5'-Phosphoribosyl)-5-formamido-4-imidazolecarboxamide (R04560, EC 2.1.2.3). Catalysed by phosphoribosylaminoimidazolecarboxamide formyltransferase / IMP cyclohydrolase: purH (HH213_15660).
(11) 1-(5'-Phosphoribosyl)-5-formamido-4-imidazolecarboxamide <=> IMP. IMP + H2O <=> 1-(5'-Phosphoribosyl)-5-formamido-4-imidazolecarboxamide (R01127, EC 3.5.4.10). Catalysed by phosphoribosylaminoimidazolecarboxamide formyltransferase / IMP cyclohydrolase: purH.

[Reaction sequence 2 (genes listed for only part of it)]
(1) AMP => IMP. Reaction R00181. No gene is listed for this step.
(2) IMP => Inosine. IMP + H2O <=> Inosine + Orthophosphate (R01126, EC 3.1.3.5). Catalysed by 5'-nucleotidase: HH213_16610, HH213_24305; 5'/3'-nucleotidase: surE (HH213_02445).
(3) From the substrate of step 1: AMP => Adenosine. AMP + H2O <=> Adenosine + Orthophosphate (R00183, EC 3.1.3.5). Catalysed by 5'-nucleotidase: HH213_16610, HH213_24305; 5'/3'-nucleotidase: surE.
(4) Adenosine => Inosine. Adenosine + H2O <=> Inosine + Ammonia (R01560, EC 3.5.4.4). Catalysed by adenosine deaminase: HH213_16600; purine-nucleoside/S-methyl-5'-thioadenosine phosphorylase / adenosine deaminase: pgeF (HH213_24145).
(5) Inosine <=> Hypoxanthine. Inosine + Orthophosphate <=> Hypoxanthine + alpha-D-Ribose 1-phosphate (R01863, EC 2.4.2.1). Catalysed by purine-nucleoside phosphorylase: xapA (HH213_16720); purine-nucleoside/S-methyl-5'-thioadenosine phosphorylase / adenosine deaminase: pgeF; purine/pyrimidine-nucleoside phosphorylase: HH213_19890.
(6) Hypoxanthine => Xanthine. Hypoxanthine + NAD+ + H2O <=> Xanthine + NADH + H+ (R01768, EC 1.17.1.4). Catalysed by xanthine dehydrogenase YagR molybdenum-binding subunit: HH213_07105, HH213_20555, HH213_25995, HH213_26475; xanthine dehydrogenase YagS FAD-binding subunit: HH213_07110, HH213_20550, HH213_25985, HH213_26480; xanthine dehydrogenase small subunit: xdhA (HH213_16580); xanthine dehydrogenase large subunit: xdhB (HH213_16585); xanthine dehydrogenase YagT iron-sulfur-binding subunit: HH213_07115, paoA (HH213_20545), paoA (HH213_25980), HH213_26485.
(7) Xanthine => Urate. Xanthine + NAD+ + H2O <=> Urate + NADH + H+ (R02103, EC 1.17.1.4). Catalysed by xanthine dehydrogenase YagR molybdenum-binding subunit: HH213_07105, HH213_20555, HH213_25995, HH213_26475; xanthine dehydrogenase YagS FAD-binding subunit: HH213_07110, HH213_20550, HH213_25985, HH213_26480; xanthine dehydrogenase small subunit: xdhA; xanthine dehydrogenase large subunit: xdhB; xanthine dehydrogenase YagT iron-sulfur-binding subunit: HH213_07115, paoA, HH213_26485.

[Reaction sequence 3]
(1) IMP => Xanthosine 5'-phosphate. IMP + NAD+ + H2O <=> Xanthosine 5'-phosphate + NADH + H+ (R01130, EC 1.1.1.205). Catalysed by IMP dehydrogenase: guaB (HH213_27150).
(2) Xanthosine 5'-phosphate => GMP. ATP + Xanthosine 5'-phosphate + Ammonia <=> AMP + Diphosphate + GMP (R01230, EC 6.3.5.2). Catalysed by GMP synthase (glutamine-hydrolysing): HH213_16975, guaA (HH213_27145). Alternatively: ATP + Xanthosine 5'-phosphate + L-Glutamine + H2O <=> AMP + Diphosphate + GMP + L-Glutamate (R01231, EC 6.3.5.2). Catalysed by GMP synthase (glutamine-hydrolysing): HH213_16975, guaA.
(3) GMP <=> GDP. ATP + GMP <=> ADP + GDP (R00332, EC 2.7.4.8). Catalysed by guanylate kinase: gmk (HH213_04125).
(4) GDP <=> GTP. ATP + GDP <=> ADP + GTP (R00330, EC 2.7.4.6). Catalysed by nucleoside-diphosphate kinase: ndk (HH213_02400).

[Reaction sequence 4]
(1) IMP => N6-(1,2-Dicarboxyethyl)-AMP. GTP + IMP + L-Aspartate <=> GDP + Orthophosphate + N6-(1,2-Dicarboxyethyl)-AMP (R01135, EC 6.3.4.4). Catalysed by adenylosuccinate synthase: HH213_02330.
(2) N6-(1,2-Dicarboxyethyl)-AMP => AMP. N6-(1,2-Dicarboxyethyl)-AMP <=> Fumarate + AMP (R01083, EC 4.3.2.2). Catalysed by adenylosuccinate lyase: purB.
(3) AMP <=> ADP. ATP + AMP <=> 2 ADP (R00127, EC 2.7.4.3). Catalysed by adenylate kinase: adk (HH213_19290).
(4) ADP <=> ATP. ATP + NDP <=> ADP + Nucleoside triphosphate (R00331, EC 2.7.4.6). Catalysed by nucleoside-diphosphate kinase: ndk.

[Reaction sequence 5]
(1) ADP => dADP. dADP + Thioredoxin disulfide + H2O <=> Thioredoxin + ADP (R02017, EC 1.17.4.1). Catalysed by ribonucleoside-diphosphate reductase alpha chain: HH213_06760; ribonucleoside-diphosphate reductase beta chain: HH213_06755.
(2) dADP <=> dATP. ATP + dADP <=> ADP + dATP (R01137, EC 2.7.4.6). Catalysed by nucleoside-diphosphate kinase: ndk.
(3) New starting compound: GDP => dGDP. dGDP + Thioredoxin disulfide + H2O <=> GDP + Thioredoxin (R02019, EC 1.17.4.1). Catalysed by ribonucleoside-diphosphate reductase alpha chain: HH213_06760; ribonucleoside-diphosphate reductase beta chain: HH213_06755.
(4) dGDP <=> dGTP. ATP + dGDP <=> ADP + dGTP (R01857, EC 2.7.4.6). Catalysed by nucleoside-diphosphate kinase: ndk.
(5) New starting compound: CDP => dCDP. dCDP + Thioredoxin disulfide + H2O <=> Thioredoxin + CDP (R02024, EC 1.17.4.1). Catalysed by ribonucleoside-diphosphate reductase alpha chain: HH213_06760; ribonucleoside-diphosphate reductase beta chain: HH213_06755.
(6) dCDP => dCTP. ATP + dCDP <=> ADP + dCTP (R02326, EC 2.7.4.6). Catalysed by nucleoside-diphosphate kinase: ndk.
(7) New starting compound: UDP => dUDP. dUDP + Thioredoxin disulfide + H2O <=> Thioredoxin + UDP (R02018, EC 1.17.4.1). Catalysed by ribonucleoside-diphosphate reductase alpha chain: HH213_06760; ribonucleoside-diphosphate reductase beta chain: HH213_06755.
(8) dUDP => dUTP. ATP + dUDP <=> ADP + dUTP (R02331, EC 2.7.4.6). Catalysed by nucleoside-diphosphate kinase: ndk.

[Reaction sequence 6]
(1) GMP => Guanosine. GMP + H2O <=> Guanosine + Orthophosphate (R01227, EC 3.1.3.5). Catalysed by 5'-nucleotidase: HH213_16610, HH213_24305; 5'/3'-nucleotidase: surE.
(2) Guanosine <=> Guanine. Guanosine + Orthophosphate <=> Guanine + alpha-D-Ribose 1-phosphate (R02147, EC 2.4.2.1). Catalysed by purine-nucleoside phosphorylase: xapA; purine-nucleoside/S-methyl-5'-thioadenosine phosphorylase / adenosine deaminase: pgeF; purine/pyrimidine-nucleoside phosphorylase: HH213_19890.
(3) Guanine => Xanthine. Guanine + H2O <=> Xanthine + Ammonia (R01676, EC 3.5.4.3). Catalysed by guanine deaminase: guaD (HH213_16595).
(4) Xanthine => Urate. Reaction R02103 (HH213_07105, HH213_20555, HH213_25995, HH213_26475, HH213_07110, HH213_20550, HH213_25985, HH213_26480, xdhA, xdhB, HH213_07115, paoA, HH213_26485), as in step 7 of reaction sequence 2.

[Further reactions]
5-Hydroxyisourate => 5-Hydroxy-2-oxo-4-ureido-2,5-dihydro-1H-imidazole-5-carboxylate. 5-Hydroxyisourate + H2O <=> 5-Hydroxy-2-oxo-4-ureido-2,5-dihydro-1H-imidazole-5-carboxylate (R06601, EC 3.5.2.17). Catalysed by 5-hydroxyisourate hydrolase: uraH (HH213_16570).
(S)-Allantoin <=> Allantoate. (S)-Allantoin + H2O <=> Allantoate (R02425, EC 3.5.2.5). Catalysed by allantoinase: puuE (HH213_16575).
D-Ribose 5-phosphate => 5-Phospho-alpha-D-ribose 1-diphosphate. ATP + D-Ribose 5-phosphate <=> AMP + 5-Phospho-alpha-D-ribose 1-diphosphate (R01049, EC 2.7.6.1). Catalysed by ribose-phosphate pyrophosphokinase: HH213_13515.
AMP => Adenine. AMP + H2O <=> Adenine + D-Ribose 5-phosphate (R00182, EC 3.2.2.4). Catalysed by AMP nucleosidase: HH213_28955; pyrimidine/purine-5'-nucleotide nucleosidase: HH213_24355.
Adenine => Hypoxanthine. Adenine + H2O <=> Hypoxanthine + Ammonia (R01244, EC 3.5.4.2). Catalysed by adenine deaminase: HH213_04510.
Hypoxanthine => IMP. IMP + Diphosphate <=> Hypoxanthine + 5-Phospho-alpha-D-ribose 1-diphosphate (R01132, EC 2.4.2.8). Catalysed by hypoxanthine phosphoribosyltransferase: HH213_11565.
Adenine <=> Deoxyadenosine. Deoxyadenosine + Orthophosphate <=> Adenine + 2-Deoxy-D-ribose 1-phosphate (R02557, EC 2.4.2.1). Catalysed by purine-nucleoside phosphorylase: xapA.
dAMP <=> dADP. ATP + dAMP <=> ADP + dADP (R01547, EC 2.7.4.3). Catalysed by adenylate kinase: adk.
dAMP <=> Deoxyadenosine. dAMP + H2O <=> Deoxyadenosine + Orthophosphate (R02088, EC 3.1.3.5, 3.1.3.89). Catalysed by 5'-nucleotidase: HH213_16610, HH213_24305; 5'/3'-nucleotidase: surE; 5'-nucleotidase: HH213_28435.
Deoxyadenosine => Deoxyinosine. Deoxyadenosine + H2O <=> Deoxyinosine + Ammonia (R02556, EC 3.5.4.4). Catalysed by adenosine deaminase: HH213_16600.
Deoxyinosine <=> Hypoxanthine. Deoxyinosine + Orthophosphate <=> Hypoxanthine + 2-Deoxy-D-ribose 1-phosphate (R02748, EC 2.4.2.1). Catalysed by purine-nucleoside phosphorylase: xapA.
Adenosine <=> Adenine. Adenosine + Orthophosphate <=> Adenine + alpha-D-Ribose 1-phosphate (R01561, EC 2.4.2.1). Catalysed by purine-nucleoside phosphorylase: xapA; purine-nucleoside/S-methyl-5'-thioadenosine phosphorylase / adenosine deaminase: pgeF; purine/pyrimidine-nucleoside phosphorylase: HH213_19890.
Xanthine => Xanthosine 5'-phosphate. Xanthosine 5'-phosphate + Diphosphate <=> Xanthine + 5-Phospho-alpha-D-ribose 1-diphosphate (R02142, EC 2.4.2.8). Catalysed by hypoxanthine phosphoribosyltransferase: HH213_11565.
Xanthosine 5'-phosphate => Xanthosine. Xanthosine 5'-phosphate + H2O <=> Xanthosine + Orthophosphate (R02719, EC 3.1.3.5). Catalysed by 5'-nucleotidase: HH213_16610, HH213_24305; 5'/3'-nucleotidase: surE.
Xanthosine <=> Xanthine. Xanthosine + Orthophosphate <=> Xanthine + alpha-D-Ribose 1-phosphate (R02297, EC 2.4.2.1). Catalysed by purine-nucleoside phosphorylase: xapA; purine/pyrimidine-nucleoside phosphorylase: HH213_19890.
Urea => HCO3- + Ammonia. Urea + 2 H2O <=> HCO3- + 2 Ammonia (R13420, EC 3.5.1.5). Catalysed by urease subunit alpha: ureC (HH213_23275); urease subunit beta: HH213_23270; urease subunit gamma: HH213_23265.
P1,P4-Bis(5'-adenosyl)tetraphosphate => ADP. P1,P4-Bis(5'-adenosyl)tetraphosphate + H2O <=> 2 ADP (R00125, EC 3.6.1.41). Catalysed by bis(5'-nucleosyl)-tetraphosphatase (symmetrical): HH213_06555.
ATP => 3',5'-Cyclic AMP. ATP <=> 3',5'-Cyclic AMP + Diphosphate (R00089, EC 4.6.1.1). Catalysed by adenylate cyclase: HH213_03050, HH213_05945.
Guanine => GMP. GMP + Diphosphate <=> Guanine + 5-Phospho-alpha-D-ribose 1-diphosphate (R01229, EC 2.4.2.8). Catalysed by hypoxanthine phosphoribosyltransferase: HH213_11565.
dGTP => dGMP. dGTP + H2O <=> dGMP + Diphosphate (R01855, EC 3.6.1.-). Catalysed by XTP/dITP diphosphohydrolase: rdgB (HH213_04060).
dGMP <=> Deoxyguanosine. dGMP + H2O <=> Deoxyguanosine + Orthophosphate (R01968, EC 3.1.3.5, 3.1.3.89). Catalysed by 5'-nucleotidase: HH213_16610, HH213_24305; 5'/3'-nucleotidase: surE; 5'-nucleotidase: HH213_28435.
dGMP <=> dGDP. ATP + dGMP <=> ADP + dGDP (R02090, EC 2.7.4.8). Catalysed by guanylate kinase: gmk.
N6-Succino-2-amino-2'-deoxyadenylate => dZMP. N6-Succino-2-amino-2'-deoxyadenylate <=> dZMP + Fumarate (R12851, EC 4.3.2.2). Catalysed by adenylosuccinate lyase: purB.
dZMP => dZDP. dZMP + ATP <=> dZDP + ADP (R12852, EC 2.7.4.8). Catalysed by guanylate kinase: gmk.
dZDP => dZTP. dZDP + ATP <=> dZTP + ADP (R12853, EC 2.7.4.6). Catalysed by nucleoside-diphosphate kinase: ndk.
Deoxyguanosine <=> Guanine. Deoxyguanosine + Orthophosphate <=> Guanine + 2-Deoxy-D-ribose 1-phosphate (R01969, EC 2.4.2.1). Catalysed by purine-nucleoside phosphorylase: xapA.
dGTP => Deoxyguanosine. dGTP + H2O <=> Deoxyguanosine + Triphosphate (R01856, EC 3.1.5.1). Catalysed by dGTPase: HH213_13465.
GTP => Guanosine 3'-diphosphate 5'-triphosphate. ATP + GTP <=> AMP + Guanosine 3'-diphosphate 5'-triphosphate (R00429, EC 2.7.6.5). Catalysed by GTP pyrophosphokinase: HH213_27785; GTP diphosphokinase / guanosine-3',5'-bis(diphosphate) 3'-diphosphatase: HH213_04135.
Guanosine 3'-diphosphate 5'-triphosphate <=> Guanosine 3',5'-bis(diphosphate). Guanosine 3'-diphosphate 5'-triphosphate + H2O <=> Guanosine 3',5'-bis(diphosphate) + Orthophosphate (R03409, EC 3.6.1.11, 3.6.1.40). Catalysed by exopolyphosphatase / guanosine-5'-triphosphate,3'-diphosphate pyrophosphatase: HH213_21400.
Guanosine 3',5'-bis(diphosphate) <=> GDP. Guanosine 3',5'-bis(diphosphate) + H2O <=> GDP + Diphosphate (R00336, EC 3.1.7.2). Catalysed by GTP diphosphokinase / guanosine-3',5'-bis(diphosphate) 3'-diphosphatase: HH213_04135.
GTP => 3',5'-Cyclic GMP. GTP <=> 3',5'-Cyclic GMP + Diphosphate (R00434, EC 4.6.1.1). Catalysed by adenylate cyclase: HH213_03050, HH213_05945.
IDP <=> ITP. ATP + IDP <=> ADP + ITP (R00722, EC 2.7.4.6). Catalysed by nucleoside-diphosphate kinase: ndk.
ITP => IMP. ITP + H2O <=> IMP + Diphosphate (R00720, EC 3.6.1.66). Catalysed by XTP/dITP diphosphohydrolase: rdgB.
ADP-ribose => D-Ribose 5-phosphate. ADP-ribose + H2O <=> AMP + D-Ribose 5-phosphate (R01054, EC 3.6.1.13, 3.6.1.-). Catalysed by ADP-ribose diphosphatase: HH213_01490.
alpha-D-Ribose 1-phosphate <=> D-Ribose 5-phosphate (R01057, EC 5.4.2.2, 5.4.2.7). Catalysed by phosphoglucomutase: HH213_05235; phosphopentomutase: HH213_16725; phosphomannomutase / phosphoglucomutase: HH213_06535.
XTP => Xanthosine 5'-phosphate. XTP + H2O <=> Xanthosine 5'-phosphate + Diphosphate (R02720, EC 3.6.1.66). Catalysed by XTP/dITP diphosphohydrolase: rdgB.
dIDP <=> dITP. ATP + dIDP <=> ADP + dITP (R03530, EC 2.7.4.6). Catalysed by nucleoside-diphosphate kinase: ndk.
dITP => 2'-Deoxyinosine 5'-phosphate. dITP + H2O <=> 2'-Deoxyinosine 5'-phosphate + Diphosphate (R03531, EC 3.6.1.66). Catalysed by XTP/dITP diphosphohydrolase: rdgB.
2',3'-Cyclic AMP => 3'-AMP. 2',3'-Cyclic AMP + H2O <=> 3'-AMP (R03537, EC 3.1.4.16). Catalysed by 2',3'-cyclic-nucleotide 2'-phosphodiesterase / 3'-nucleotidase: HH213_03780, HH213_24375.
3'-AMP => Adenosine. 3'-AMP + H2O <=> Adenosine + Orthophosphate (R01562, EC 3.1.3.6). Catalysed by 2',3'-cyclic-nucleotide 2'-phosphodiesterase / 3'-nucleotidase: HH213_03780, HH213_24375; 5'/3'-nucleotidase: surE.
2',3'-Cyclic GMP => Guanosine 3'-phosphate. 2',3'-Cyclic GMP + H2O <=> Guanosine 3'-phosphate (R05135, EC 3.1.4.16). Catalysed by 2',3'-cyclic-nucleotide 2'-phosphodiesterase / 3'-nucleotidase: HH213_03780, HH213_24375.
Guanosine 3'-phosphate => Guanosine. Guanosine 3'-phosphate + H2O <=> Guanosine + Orthophosphate (R02148, EC 3.1.3.6). Catalysed by 2',3'-cyclic-nucleotide 2'-phosphodiesterase / 3'-nucleotidase: HH213_03780, HH213_24375; 5'/3'-nucleotidase: surE.
Sulfate => Adenylyl sulfate. ATP + Sulfate <=> Diphosphate + Adenylyl sulfate (R00529, EC 2.7.7.4). Catalysed by sulfate adenylyltransferase subunit 1: HH213_19775; sulfate adenylyltransferase subunit 2: cysD (HH213_19780).

This pathway is Purine metabolism - Duganella dendranthematis.
KEGG pathway dug00230
Class: Metabolism > Nucleotide metabolism

[Modules complete in this genome]
De novo purine biosynthesis, PRPP + glutamine => IMP (M00048)
Adenine ribonucleotide biosynthesis, IMP => ADP,ATP (M00049)
Guanine ribonucleotide biosynthesis, IMP => GDP,GTP (M00050)
Deoxyribonucleotide biosynthesis, ADP/GDP/CDP/UDP => dATP/dGTP/dCTP/dUTP (M00053)
PRPP biosynthesis, ribose-5P => PRPP (M00005)
Guanine ribonucleotide degradation, GMP => Urate (M00959)
Adenine ribonucleotide degradation, AMP => Urate (M00958)
